Organism: Cucumis sativus
Source: CucumberCyc enzyme list, placed on PMN pathways by enzyme name (computationally predicted pathway/genome database)

Steps:
1. formate + CTP + H+ => dCTP + CO2 + H2O (EC 1.1.98.6)
   no enzyme is linked to this step in the database
2. H+ + H2O + dCTP => ammonium + dUTP (EC 3.5.4.13)
   no enzyme is linked to this step in the database
3. formate + UTP + H+ => dUTP + CO2 + H2O (EC 1.1.98.6)
   no enzyme is linked to this step in the database
4. dUTP + H2O => H+ + dUMP + diphosphate (EC 3.6.1.23, 3.6.1.9)
   no enzyme is linked to this step in the database
   follows step 2
5. a 5,10-methylenetetrahydrofolate + dUMP => dTMP + a 7,8-dihydrofolate (EC 2.1.1.45)
   enzyme: thymidylate synthase, encoded by Cucsa.109460
6. ATP + dTMP => ADP + dTDP (EC 2.7.4.12, 2.7.4.13, 2.7.4.9)
   enzyme: dTMP kinase, encoded by Cucsa.135160, Cucsa.096180
7. ATP + dTDP => ADP + dTTP (EC 2.7.4.6)
   no enzyme is linked to this step in the database

Genes (3): Cucsa.109460, Cucsa.135160, Cucsa.096180

Pathway name: pyrimidine deoxyribonucleotides de novo biosynthesis II

Identifier: PWY-7187
Pathway class: Pyrimidine Deoxyribonucleotide De Novo Biosynthesis
Part of: superpathway of pyrimidine deoxyribonucleotides de novo biosynthesis (E. coli)
Linked pathways: dCTP -> pyrimidine deoxyribonucleotides de novo biosynthesis I
Evidence in the reference record: experimental
